Organism: Croceicoccus naphthovorans. Proteins placed by automatic annotation (unreviewed entries).

Sub-pathway: L-homocysteine from S-adenosyl-L-homocysteine
Step 1 of 1: adenosylhomocysteinase (EC 3.13.2.1). Genes: ahcY (AB433_06400, A0A0G3XGF8)
  S-adenosyl-L-homocysteine + H2O = L-homocysteine + adenosine [RHEA:21708]

Pathway: L-homocysteine biosynthesis (amino-acid biosynthesis) in Croceicoccus naphthovorans.
